Methionine biosynthesis in Methylacidimicrobium AP8

Genome GCF_903064525.1 (Verrucomicrobiota); 4 of 10 orthologous groups present.

- ThrA, Homoserine dehydrogenase (COG0460; EC 1.1.1.3): MTHMO_RS04920 (WP_202213788.1, 437 aa)
- MetE, Methionine synthase II (cobalamin-independent) (COG0620; EC 2.1.1.14): MTHMO_RS09520 (WP_202214564.1, 774 aa)
- MetH1, Methionine synthase I (cobalamin-dependent), methyltransferase domain (COG0646; EC 2.1.1.13): MTHMO_RS05895 (WP_202213959.1, 607 aa)
- MetK, S-adenosylmethionine synthetase (COG0192; EC 2.5.1.6): MTHMO_RS06845 (WP_202214117.1, 392 aa)
Not found in this genome: MetA (COG1897), MetC (COG0626), MET2 (COG2021), MET17 (COG2873), MetH2 (COG1410), MetK2 (COG1812)
